Vitamin digestion and absorption - Haliotis asinina (tropical abalone)
KEGG pathway hasi04977
Organism: Haliotis asinina (tropical abalone) (Eukaryotes > Animals > other Protostomes > Mollusks)
The steps and any description are KEGG's general ones. This genome's genes are matched to them by orthology.
Only part of this genome's gene assignments is listed here.
Class: Organismal Systems > Digestive system

## Interactions and regulation (reference wiring, genes placed by orthology)
* Key: -> activation, -| inhibition, => induced expression, =| repressed expression, --- binding, -+- dissociation, ..> indirect effect, -/- lost interaction, ... state change.
* Cyanocobalamin/Methylcobalamin/Cobamide coenzyme --- 137291713 [MMACHC]

## Genes
* 137288121: multidrug resistance-associated protein 1-like [K05665; EC 7.6.2.3]
* 137291653: multidrug resistance-associated protein 1-like [K05665; EC 7.6.2.3]
* 137274557: scavenger receptor class B, member 1 [K13885]
* 137292098: pancreatic lipase-related protein 2-like [K14073; EC 3.1.1.3]
* 137273797: sodium-coupled monocarboxylate transporter 1-like [K14386]
* 137280963: uncharacterized protein [K14386]
* 137282457: sodium-coupled monocarboxylate transporter 1-like [K14386]
* 137284699: sodium-coupled monocarboxylate transporter 1-like [K14386]
* 137281386: solute carrier family 19 (thiamine transporter), member 2/3 [K14610]
* 137264955: solute carrier family 23 member 2-like [K14611]
* 137266226: solute carrier family 23 member 2-like [K14611]
* 137268293: lysosomal proton-coupled steroid conjugate and bile acid symporter SLC46A3-like [K14613]
* 137294017: proton-coupled folate transporter-like [K14613]
* 137294450: proton-coupled folate transporter-like [K14613]
* 137294591: proton-coupled folate transporter-like [K14613]
* 137294716: lysosomal proton-coupled steroid conjugate and bile acid symporter SLC46A3-like [K14613]
* 137294786: lysosomal proton-coupled steroid conjugate and bile acid symporter SLC46A3-like [K14613]
* 137294876: lysosomal proton-coupled steroid conjugate and bile acid symporter SLC46A3-like [K14613]
* 137290570: LMBR1 domain-containing protein 1 [K14617]
* 137291713: cyanocobalamin reductase (cyanide-eliminating) / alkylcobalamin dealkylase [K14618; EC 1.16.1.6, 2.5.1.151]
* 137258237: riboflavin transporter 2-like [K14620]
* 137258436: solute carrier family 52, riboflavin transporter, member 3-B-like [K14620]
* 137259006: solute carrier family 52, riboflavin transporter, member 3-B-like isoform X1 [K14620]
* 137294005: protein amnionless [K18259]
